Pathway: Cysteine and methionine metabolism - Streptomyces deccanensis
KEGG pathway sdec00270
Organism: Streptomyces deccanensis (Prokaryotes > Bacteria > Actinomycetota > Streptomyces)
Projected from a reference pathway through KEGG orthologs, so not all of it need apply to this organism.
Class: Metabolism > Amino acid metabolism

Cysteine and methionine are sulfur-containing amino acids. Cysteine is synthesized from serine through different pathways in different organism groups. In bacteria and plants, cysteine is converted from serine (via acetylserine) by transfer of hydrogen sulfide. In animals, methionine-derived homocysteine is used as sulfur source and its condensation product with serine (cystathionine) is converted to cysteine. Cysteine is metabolized to pyruvate in multiple routes. Methionine is an essential amino acid, which animals cannot synthesize. In bacteria and plants, methionine is synthesized from aspartate. S-Adenosylmethionine (SAM), synthesized from methionine and ATP, is a methyl group donor in many important transfer reactions including DNA methylation for regulation of gene expression. SAM may also be used to regenerate methionine in the methionine salvage pathway.

## Methionine degradation (module M00035, complete in this genome)
1. L-Methionine => S-Adenosyl-L-methionine. Orthophosphate + Diphosphate + S-Adenosyl-L-methionine <=> ATP + L-Methionine + H2O (R00177, EC 2.5.1.6). Catalysed by S-adenosylmethionine synthetase: metK (L3078_20625), metK (L3078_08395).
2. S-Adenosyl-L-methionine => S-Adenosyl-L-homocysteine. S-Adenosyl-L-methionine + DNA cytosine <=> S-Adenosyl-L-homocysteine + 5-Methylcytosine in DNA (R04858, EC 2.1.1.37). Catalysed by DNA (cytosine-5)-methyltransferase 1: L3078_17365, L3078_33880, L3078_03960.
3. S-Adenosyl-L-homocysteine => L-Homocysteine. S-Adenosyl-L-homocysteine + H2O <=> Adenosine + L-Homocysteine (R00192, EC 3.13.2.1). Catalysed by adenosylhomocysteinase: ahcY (L3078_18420).
4. L-Serine + L-Homocysteine => L-Cystathionine. L-Serine + L-Homocysteine <=> L-Cystathionine + H2O (R01290, EC 4.2.1.22). Catalysed by cystathionine beta-synthase: L3078_18725.

## Methionine salvage pathway (module M00034, partly present)
1. L-Methionine => S-Adenosyl-L-methionine. Reaction R00177 (metK), as in step 1 of module M00035.
2. S-Adenosyl-L-methionine => S-Adenosylmethioninamine. Reaction R00178. No gene is listed for this step.
3. S-Adenosylmethioninamine => 5'-Methylthioadenosine. S-Adenosylmethioninamine + Putrescine <=> 5'-Methylthioadenosine + Spermidine (R01920, EC 2.5.1.16). Catalysed by spermidine synthase: L3078_25585.
4. 5'-Methylthioadenosine => 5-Methylthio-D-ribose. Reaction R01401. No gene is listed for this step.
5. 5-Methylthio-D-ribose => S-Methyl-5-thio-D-ribose 1-phosphate. ATP + 5-Methylthio-D-ribose <=> ADP + S-Methyl-5-thio-D-ribose 1-phosphate (R04143, EC 2.7.1.100). Catalysed by 5-methylthioribose kinase: mtnK (L3078_09445).
Alternative to steps 4-5: 5'-Methylthioadenosine => S-Methyl-5-thio-D-ribose 1-phosphate. 5'-Methylthioadenosine + Orthophosphate <=> Adenine + S-Methyl-5-thio-D-ribose 1-phosphate (R01402, EC 2.4.2.28). Catalysed by 5'-methylthioadenosine phosphorylase: L3078_19370; purine-nucleoside/S-methyl-5'-thioadenosine phosphorylase / adenosine deaminase: pgeF (L3078_12250).
6. S-Methyl-5-thio-D-ribose 1-phosphate <=> S-Methyl-5-thio-D-ribulose 1-phosphate (R04420, EC 5.3.1.23). Catalysed by methylthioribose-1-phosphate isomerase: mtnA (L3078_09480), mtnA (L3078_18360).
7. S-Methyl-5-thio-D-ribulose 1-phosphate => 2,3-Diketo-5-methylthiopentyl-1-phosphate. S-Methyl-5-thio-D-ribulose 1-phosphate <=> 2,3-Diketo-5-methylthiopentyl-1-phosphate + H2O (R07392, EC 4.2.1.109). Catalysed by methylthioribulose-1-phosphate dehydratase: mtnB (L3078_09475).
8. 2,3-Diketo-5-methylthiopentyl-1-phosphate => 2-Hydroxy-3-keto-5-methylthiopentenyl-1-phosphate. Reaction R07393. No gene is listed for this step.
9. 2-Hydroxy-3-keto-5-methylthiopentenyl-1-phosphate => 1,2-Dihydroxy-5-(methylthio)pent-1-en-3-one. Reaction R07394. No gene is listed for this step.
Alternative to steps 8-9: 2,3-Diketo-5-methylthiopentyl-1-phosphate => 1,2-Dihydroxy-5-(methylthio)pent-1-en-3-one. 2,3-Diketo-5-methylthiopentyl-1-phosphate + H2O <=> 1,2-Dihydroxy-5-(methylthio)pent-1-en-3-one + Orthophosphate (R07395, EC 3.1.3.77). Catalysed by enolase-phosphatase E1: mtnC (L3078_09470).
10. 1,2-Dihydroxy-5-(methylthio)pent-1-en-3-one => 4-Methylthio-2-oxobutanoic acid. 1,2-Dihydroxy-5-(methylthio)pent-1-en-3-one + Oxygen <=> 4-Methylthio-2-oxobutanoic acid + Formate (R07364, EC 1.13.11.54). Catalysed by 1,2-dihydroxy-3-keto-5-methylthiopentene dioxygenase: L3078_09465.
11. 4-Methylthio-2-oxobutanoic acid <=> L-Methionine. L-Glutamine + 4-Methylthio-2-oxobutanoic acid <=> 2-Oxoglutaramate + L-Methionine (R12507, EC 2.6.1.117). Catalysed by L-glutamine---4-(methylsulfanyl)-2-oxobutanoate aminotransferase: L3078_20855.

## Methionine biosynthesis, aspartate => homoserine => methionine (module M00017, partly present)
1. L-Aspartate => 4-Phospho-L-aspartate. ATP + L-Aspartate <=> ADP + 4-Phospho-L-aspartate (R00480, EC 2.7.2.4). Catalysed by aspartate kinase: L3078_25850.
2. 4-Phospho-L-aspartate => L-Aspartate 4-semialdehyde. L-Aspartate 4-semialdehyde + Orthophosphate + NADP+ <=> 4-Phospho-L-aspartate + NADPH + H+ (R02291, EC 1.2.1.11). Catalysed by aspartate-semialdehyde dehydrogenase: L3078_15940, L3078_25855.
3. L-Aspartate 4-semialdehyde <=> L-Homoserine. L-Homoserine + NAD+ <=> L-Aspartate 4-semialdehyde + NADH + H+ (R01773, EC 1.1.1.3). Catalysed by homoserine dehydrogenase: L3078_31160. Alternatively: L-Homoserine + NADP+ <=> L-Aspartate 4-semialdehyde + NADPH + H+ (R01775, EC 1.1.1.3). Catalysed by homoserine dehydrogenase: L3078_31160.
4. L-Homoserine <=> O-Succinyl-L-homoserine. Succinyl-CoA + L-Homoserine <=> CoA + O-Succinyl-L-homoserine (R01777, EC 2.3.1.46). Catalysed by homoserine O-succinyltransferase/O-acetyltransferase: L3078_17245.
5. O-Succinyl-L-homoserine => L-Cystathionine. O-Succinyl-L-homoserine + L-Cysteine <=> L-Cystathionine + Succinate (R03260, EC 2.5.1.48). Catalysed by cystathionine gamma-synthase: L3078_29405.
6. From the product of step 3: L-Homoserine => O-Phospho-L-homoserine. ATP + L-Homoserine <=> ADP + O-Phospho-L-homoserine (R01771, EC 2.7.1.39). Catalysed by homoserine kinase: thrB (L3078_31170).
7. O-Phospho-L-homoserine => L-Cystathionine. Reaction R13363. No gene is listed for this step.
8. L-Cystathionine => L-Homocysteine. Reaction R01286. No gene is listed for this step.
9. L-Homocysteine => L-Methionine. 5-Methyltetrahydrofolate + L-Homocysteine <=> Tetrahydrofolate + L-Methionine (R00946, EC 2.1.1.13). Catalysed by 5-methyltetrahydrofolate--homocysteine methyltransferase: metH (L3078_09415).

## Further reactions
L-Cystathionine <=> L-Cysteine. L-Cystathionine + H2O <=> L-Cysteine + Ammonia + 2-Oxobutanoate (R01001, EC 4.4.1.1). Catalysed by cystathionine gamma-lyase: L3078_22805.
O-Acetyl-L-serine + Hydrogen sulfide => L-Cysteine. O-Acetyl-L-serine + Hydrogen sulfide <=> L-Cysteine + Acetate (R00897, EC 2.5.1.47). Catalysed by cysteine synthase: L3078_04885.
L-Methionine => Methanethiol. L-Methionine + H2O <=> Methanethiol + Ammonia + 2-Oxobutanoate (R00654, EC 4.4.1.11). Catalysed by methionine-gamma-lyase: L3078_07495.
5'-Methylthioadenosine => 5'-S-Methyl-5'-thioinosine. 5'-Methylthioadenosine + H2O <=> 5'-S-Methyl-5'-thioinosine + Ammonia (R09660, EC 3.5.4.31). Catalysed by 5-methylthioadenosine/S-adenosylhomocysteine deaminase: L3078_39375, L3078_34750, L3078_11675, L3078_09510.
1,2-Dihydroxy-5-(methylthio)pent-1-en-3-one => 3-(Methylthio)propanoate. 1,2-Dihydroxy-5-(methylthio)pent-1-en-3-one + Oxygen <=> 3-(Methylthio)propanoate + Formate + CO (R07363, EC 1.13.11.53). Catalysed by 1,2-dihydroxy-3-keto-5-methylthiopentene dioxygenase: L3078_09465.
L-Homocysteine => L-Methionine. S-Methyl-L-methionine + L-Homocysteine <=> 2 L-Methionine (R11063, EC 2.1.1.10). Catalysed by homocysteine S-methyltransferase: mmuM (L3078_35950).
S-Inosyl-L-homocysteine => S-Adenosyl-L-homocysteine. S-Adenosyl-L-homocysteine + H2O <=> S-Inosyl-L-homocysteine + Ammonia (R00193, EC 3.5.4.28). Catalysed by 5-methylthioadenosine/S-adenosylhomocysteine deaminase: L3078_39375, L3078_34750, L3078_11675, L3078_09510.
L-Homoserine => O-Acetyl-L-homoserine. Acetyl-CoA + L-Homoserine <=> CoA + O-Acetyl-L-homoserine (R01776, EC 2.3.1.31). Catalysed by homoserine O-succinyltransferase/O-acetyltransferase: L3078_17245.
O-Acetyl-L-homoserine => L-Homocysteine. O-Acetyl-L-homoserine + Thiosulfate + Thioredoxin + H+ <=> L-Homocysteine + Sulfite + Thioredoxin disulfide + Acetate (R02026). Catalysed by cystathionine gamma-synthase: L3078_29405.
O-Acetyl-L-homoserine => L-Cystathionine. O-Acetyl-L-homoserine + L-Cysteine <=> L-Cystathionine + Acetate (R03217, EC 2.5.1.48). Catalysed by cystathionine gamma-synthase: L3078_29405.
O-Succinyl-L-homoserine => 2-Oxobutanoate. O-Succinyl-L-homoserine + H2O <=> 2-Oxobutanoate + Succinate + Ammonia (R00999, EC 2.5.1.48). Catalysed by cystathionine gamma-synthase: L3078_29405.
2-Oxobutanoate <=> (S)-2-Aminobutanoate. (S)-2-Aminobutanoate + 2-Oxoglutarate <=> 2-Oxobutanoate + L-Glutamate (R10991, EC 2.6.1.42). Catalysed by branched-chain amino acid aminotransferase: L3078_32145, L3078_08770.
(S)-2-Aminobutanoate => gamma-L-Glutamyl-L-2-aminobutyrate. ATP + L-Glutamate + (S)-2-Aminobutanoate <=> ADP + Orthophosphate + gamma-L-Glutamyl-L-2-aminobutyrate (R10993, EC 6.3.2.2). Catalysed by glutamate---cysteine ligase: egtA (L3078_39950).
O-Succinyl-L-homoserine => L-Homocysteine. O-Succinyl-L-homoserine + Hydrogen sulfide <=> L-Homocysteine + Succinate (R01288, EC 2.5.1.48). Catalysed by cystathionine gamma-synthase: L3078_29405.
L-Cysteine <=> Pyruvate. L-Cysteine + H2O <=> Hydrogen sulfide + Pyruvate + Ammonia (R00782, EC 4.4.1.1). Catalysed by cystathionine gamma-lyase: L3078_22805.
3-Sulfino-L-alanine => 3-Sulfinylpyruvate. 3-Sulfino-L-alanine + 2-Oxoglutarate <=> 3-Sulfinylpyruvate + L-Glutamate (R02619, EC 2.6.1.1). Catalysed by aspartate aminotransferase: L3078_27955.
Mercaptopyruvate => Pyruvate. Mercaptopyruvate + Thioredoxin <=> Hydrogen sulfide + Pyruvate + Thioredoxin disulfide (R03105, EC 2.8.1.2). Catalysed by thiosulfate/3-mercaptopyruvate sulfurtransferase: L3078_21295, L3078_33655.
L-Cysteine <=> Mercaptopyruvate. L-Cysteine + 2-Oxoglutarate <=> Mercaptopyruvate + Glutamate (R00896, EC 2.6.1.1). Catalysed by aspartate aminotransferase: L3078_27955.
L-Cysteate <=> 3-Sulfopyruvate. L-Cysteate + 2-Oxoglutarate <=> 3-Sulfopyruvate + L-Glutamate (R02433, EC 2.6.1.1). Catalysed by aspartate aminotransferase: L3078_27955.
L-Cystine => Thiocysteine. L-Cystine + H2O <=> Pyruvate + Ammonia + Thiocysteine (R02408, EC 4.4.1.1). Catalysed by cystathionine gamma-lyase: L3078_22805.
L-Serine => Dehydroalanine. L-Serine <=> Dehydroalanine + H2O (R00590, EC 4.3.1.17). Catalysed by L-serine dehydratase: L3078_31865, L3078_42395.
O-Phospho-L-serine <=> 3-Phosphonooxypyruvate. O-Phospho-L-serine + 2-Oxoglutarate <=> 3-Phosphonooxypyruvate + L-Glutamate (R04173, EC 2.6.1.52). Catalysed by phosphoserine aminotransferase: serC (L3078_20205).
3-Phosphonooxypyruvate <=> 3-Phospho-D-glycerate. 3-Phospho-D-glycerate + NAD+ <=> 3-Phosphonooxypyruvate + NADH + H+ (R01513, EC 1.1.1.95). Catalysed by D-3-phosphoglycerate dehydrogenase / 2-oxoglutarate reductase: L3078_17235, serA (L3078_32080), L3078_43650.
O-Phospho-L-serine => L-Cysteine. O-Phospho-L-serine + Hydrogen sulfide <=> L-Cysteine + Orthophosphate (R07274, EC 2.5.1.47). Catalysed by cysteine synthase: L3078_04885.
O-Phospho-L-serine => S-Sulfo-L-cysteine. O-Phospho-L-serine + Thiosulfate <=> S-Sulfo-L-cysteine + Orthophosphate (R12092, EC 2.8.5.1). Catalysed by S-sulfo-L-cysteine synthase (3-phospho-L-serine-dependent): L3078_05485, L3078_02335.
1-Aminocyclopropane-1-carboxylate => 2-Oxobutanoate. 1-Aminocyclopropane-1-carboxylate + H2O <=> 2-Oxobutanoate + Ammonia (R00997, EC 3.5.99.7). Catalysed by 1-aminocyclopropane-1-carboxylate deaminase: L3078_11080, L3078_30730.
O-Acetyl-L-serine => S-Sulfo-L-cysteine. O-Acetyl-L-serine + Thiosulfate <=> S-Sulfo-L-cysteine + Acetate (R03132, EC 2.5.1.144). Catalysed by S-sulfo-L-cysteine synthase (O-acetyl-L-serine-dependent): L3078_36455.
(2R)-3-Sulfolactate <=> 3-Sulfopyruvate. (2R)-3-Sulfolactate + NAD+ <=> 3-Sulfopyruvate + NADH + H+ (R07136, EC 1.1.1.37). Catalysed by malate dehydrogenase: L3078_28800.

## Modules complete in this genome
Methionine degradation (M00035)
Cysteine biosynthesis, homocysteine + serine => cysteine (M00338)
